3',5'-cyclic AMP degradation in Perca flavescens

Class: Purine metabolism. Proteins placed by automatic annotation (unreviewed entries).

Sub-pathway: AMP from 3',5'-cyclic AMP
Step 1 of 1: 3',5'-cyclic-AMP phosphodiesterase (EC 3.1.4.53). Genes: EPR50_G00159210 (A0A484CM65), EPR50_G00125200 (A0A484CQI4), EPR50_G00129030 (A0A484CR83), EPR50_G00101380 (A0A484D0G7), EPR50_G00100690 (A0A484D1H1), EPR50_G00051710 (A0A484DDU1), EPR50_G00012620 (A0A484DK23)
  3',5'-cyclic AMP + H2O = AMP + H(+) [RHEA:25277]

Not placed at a step:
Other members. Genes: EPR50_G00171710 (A0A484CEI7), EPR50_G00002730 (A0A484DN37)
